Pathway: Ribosome - Pyrobaculum calidifontis
KEGG pathway pcl03010
Organism: Pyrobaculum calidifontis (Prokaryotes > Archaea > Thermoproteota > Pyrobaculum)
Projected from a reference pathway through KEGG orthologs, so not all of it need apply to this organism.
Class: Genetic Information Processing > Translation

Genes
Pcal_0027: SSU ribosomal protein S2P [K02967]
Pcal_0553: SSU ribosomal protein S3P [K02982]
Pcal_0971: SSU ribosomal protein S4P [K02986]
Pcal_0779: SSU ribosomal protein S5P [K02988]
Pcal_0006: ribosomal protein S7 [K02992]
Pcal_0176: SSU ribosomal protein S8P [K02994]
Pcal_2100: SSU ribosomal protein S9P [K02996]
Pcal_0354: SSU ribosomal protein S10P [K02946]
Pcal_1813: SSU ribosomal protein S11P [K02948]
Pcal_2096: SSU ribosomal protein S12P [K02950]
Pcal_0972: SSU ribosomal protein S13P [K02952]
Pcal_0177: SSU ribosomal protein S14P [K02954]
Pcal_1173: SSU ribosomal protein S15P [K02956]
Pcal_0628: SSU ribosomal protein S17P [K02961]
Pcal_0627: SSU ribosomal protein S19P [K02965]
Pcal_1182: SSU ribosomal protein S3AE [K02984]
Pcal_1747: SSU ribosomal protein S4E [K02987]
Pcal_0821: SSU ribosomal protein S6E [K02991]
Pcal_1732: SSU ribosomal protein S8E [K02995]
Pcal_0019: SSU ribosomal protein S17E [K02962]
Pcal_0988: SSU ribosomal protein S19E [K02966]
Pcal_0306: SSU ribosomal protein S24E [K02974]
Pcal_1079: SSU ribosomal protein S25E [K02975]
Pcal_1091: SSU ribosomal protein S26E [K02976]
Pcal_0994: SSU ribosomal protein S27E [K02978]
Pcal_0307: Ribosomal protein S27a [K02977]
Pcal_0294: SSU ribosomal protein S30E [K02983]
Pcal_1833: LSU ribosomal protein L1P [K02863]
Pcal_0018: LSU ribosomal protein L2P [K02886]
Pcal_1583: LSU ribosomal protein L3P [K02906]
Pcal_2000: LSU ribosomal protein L5P [K02931]
Pcal_1705: LSU ribosomal protein L6P [K02933]
Pcal_1834: LSU ribosomal protein L10P [K02864]
Pcal_1832: LSU ribosomal protein L11P [K02867]
Pcal_0621: LSU ribosomal protein L12AE [K02869]
Pcal_2099: LSU ribosomal protein L13P [K02871]
Pcal_1784: LSU ribosomal protein L14P [K02874]
Pcal_1033: LSU ribosomal protein L15P [K02876]
Pcal_0173: LSU ribosomal protein L18P [K02881]
Pcal_0556: LSU ribosomal protein L22P [K02890]
Pcal_1585: LSU ribosomal protein L23P [K02892]
Pcal_1748: LSU ribosomal protein L24P [K02895]
Pcal_0552: LSU ribosomal protein L29P [K02904]
Pcal_0778: LSU ribosomal protein L30P [K02907]
Pcal_1584: LSU ribosomal protein L4P [K02930]
Pcal_0443: LSU ribosomal protein L7AE [K02936]
Pcal_1995: LSU ribosomal protein L10AE [K02866]
Pcal_0588: LSU ribosomal protein L13E [K02873]
Pcal_0053: LSU ribosomal protein L14E [K02875]
Pcal_1666: LSU ribosomal protein L15E [K02877]
Pcal_2098: LSU ribosomal protein L18AE [K02883]
Pcal_0174: LSU ribosomal protein L19E [K02885]
Pcal_1729: LSU ribosomal protein L21E [K02889]
Pcal_0442: LSU ribosomal protein L24E [K02896]
Pcal_2094: LSU ribosomal protein L30E [K02908]
Pcal_1825: LSU ribosomal protein L31E [K02910]
Pcal_0175: LSU ribosomal protein L32E [K02912]
Pcal_1110: LSU ribosomal protein L34E [K02915]
Pcal_2140: LSU ribosomal protein L37E [K02922]
Pcal_0919: LSU ribosomal protein L37AE [K02921]
Pcal_0622: LSU ribosomal protein L38E [K02923]
Pcal_0986: LSU ribosomal protein L39E [K02924]
Pcal_1849: LSU ribosomal protein L40E [K02927]
Pcal_0993: LSU ribosomal protein L44E [K02929]
Pcal_1827: LSU ribosomal protein LX [K02944]
Pcal_R0022: 16S ribosomal RNA [K01977]
Pcal_R0023: 23S ribosomal RNA [K01980]
Pcal_R0026: 5S ribosomal RNA [K01985]
